Marden-Walker Syndrome
Mus musculus, Rat Genome Database disease ontology annotations

Identifier: DOID:9000467
Synonyms: Blepharophimosis, micrognathia, immobile facies, kyphoscoliosis, limb contractures, pigeon breast, and arachnodactyly; Connective Tissue Disorder, Marden-Walker Type; Generalized connective tissue syndrome; MWKS; MWS
Parent terms: is a blepharophimosis; is a syndrome; is a connective tissue disease; is a Arachnodactyly; is a Contracture; is a Multiple Abnormalities
Evidence codes: ISO sequence orthology

Genes annotated directly (1):
- Piezo2 (piezo-type mechanosensitive ion channel component 2): ISO from CTD; ISO from OMIM; ISO from ClinVar PMID:24726473
